Organism: Allium sativum
Source: MapMan bin assignment (PLAZA 5.0)

Genes assigned to this bin (4):
Asa5G04711, Asa1G00184, Asa3G02940, Asa7G02674

MapMan bin: Protein modification > targeting peptide maturation > mitochondrion > preprotein processing peptidase (ICP55)
Identifier: 18.11.2.3
Parent bin: Protein modification > targeting peptide maturation > mitochondrion
